Organism: Homo sapiens

Predicted complexes listed under this subunit:
REEP2, [this subunit] [hu.MAP2]
KCNA10, [this subunit] [hu.MAP3]
KCNA10, REEP2, [this subunit] [hu.MAP3]
LYPD3, PHTF2, [this subunit], PHTF1 [hu.MAP]
LYPD3, [this subunit], PHTF1, USP24 [hu.MAP]
CAV3, KCNA10, REEP2, [this subunit] [hu.MAP3]
LYPD3, SLC41A1, [this subunit], PHTF1 [hu.MAP]
LYPD3, DPY19L1, [this subunit], PHTF1 [hu.MAP]
LYPD3, GALNT10, [this subunit], PHTF1 [hu.MAP]
PLSCR1, DAZAP2, CLCC1, [this subunit] [hu.MAP3]
PLSCR1, DAZAP2, [this subunit], LHFPL6 [hu.MAP3]
CAV3, REEP3, SARM1, REEP2, [this subunit] [hu.MAP3]
PLSCR1, DAZAP2, [this subunit], GDE1, LHFPL6 [hu.MAP3]
PLSCR1, NCAM1, DAZAP2, [this subunit], SIGLEC9, LHFPL6 [hu.MAP3]
PLSCR1, NCAM1, DAZAP2, [this subunit], GDE1, SIGLEC9, LHFPL6 [hu.MAP3]
PLSCR1, NCAM1, DAZAP2, KCNA10, CLCC1, [this subunit], SIGLEC9, LHFPL6 [hu.MAP3]
PLSCR1, NCAM1, OPCML, DAZAP2, TBCC, [this subunit], GDE1, NTM, SIGLEC9 [hu.MAP3]

Subunit: REEP1